FMN biosynthesis in Persicitalea jodogahamensis

Class: Cofactor biosynthesis. Proteins placed by automatic annotation (unreviewed entries).

Sub-pathway: FMN from riboflavin (ATP route)
Step 1 of 1: riboflavin kinase (EC 2.7.1.26); FAD synthase (EC 2.7.7.2). Genes: ribF (GCM10007390_32170, A0A8J3D4W7)
  riboflavin + ATP = FMN + ADP + H(+) [RHEA:14357]
  FMN + ATP + H(+) = FAD + diphosphate [RHEA:17237]
